CDP-diacylglycerol biosynthesis in Caballeronia cordobensis

Class: Phospholipid metabolism. Proteins placed by automatic annotation (unreviewed entries).

Sub-pathway: CDP-diacylglycerol from sn-glycerol 3-phosphate
Step 3 of 3: phosphatidate cytidylyltransferase (EC 2.7.7.41). Genes: AWB70_01142 (A0A158FR32)
  a 1,2-diacyl-sn-glycero-3-phosphate + CTP + H(+) = a CDP-1,2-diacyl-sn-glycerol + diphosphate [RHEA:16229]
